# Nicotinate and nicotinamide metabolism - Amycolatopsis carbonis
KEGG pathway acab00760
Organism: Amycolatopsis carbonis (Prokaryotes > Bacteria > Actinomycetota > Amycolatopsis)
Derived from the reference map by orthology, which does not show that the pathway is active here.
Class: Metabolism > Metabolism of cofactors and vitamins

NAD biosynthesis, aspartate => quinolinate => NAD (module M00115, complete in this genome):
Step 1: L-Aspartate => Iminoaspartate. L-Aspartate + Oxygen <=> Iminoaspartate + Hydrogen peroxide (R00481, EC 1.4.3.16). Catalysed by L-aspartate oxidase: QRX50_45875.
Step 2: Iminoaspartate => Quinolinate. Quinolinate + 2 H2O + Orthophosphate <=> Iminoaspartate + Glycerone phosphate (R04292, EC 2.5.1.72). Catalysed by quinolinate synthase: nadA (QRX50_45880).
Step 3: Quinolinate => Nicotinate D-ribonucleotide. Nicotinate D-ribonucleotide + Diphosphate + CO2 <=> Quinolinate + 5-Phospho-alpha-D-ribose 1-diphosphate (R03348, EC 2.4.2.19). Catalysed by nicotinate-nucleotide pyrophosphorylase (carboxylating): nadC (QRX50_45870).
Step 4: Nicotinate D-ribonucleotide <=> Deamino-NAD+. ATP + Nicotinate D-ribonucleotide <=> Diphosphate + Deamino-NAD+ (R03005, EC 2.7.7.18). Catalysed by nicotinate-nucleotide adenylyltransferase: nadD (QRX50_22710).
Step 5: Deamino-NAD+ => NAD+. ATP + Deamino-NAD+ + Ammonia <=> AMP + Diphosphate + NAD+ (R00189, EC 6.3.1.5). Catalysed by NAD+ synthase: nadE (QRX50_34765). Alternatively: ATP + Deamino-NAD+ + L-Glutamine + H2O <=> AMP + Diphosphate + NAD+ + L-Glutamate (R00257, EC 6.3.5.1). Catalysed by NAD+ synthase (glutamine-hydrolysing): QRX50_01500.

Further reactions:
- Nicotine => (S)-6-Hydroxynicotine. Nicotine + Acceptor + H2O <=> (S)-6-Hydroxynicotine + Reduced acceptor (R02860, EC 1.5.99.4). Catalysed by nicotine dehydrogenase subunit A: QRX50_09825.
- (R)-Nicotine => (R)-6-Hydroxynicotine. (R)-Nicotine + Acceptor + H2O <=> (R)-6-Hydroxynicotine + Reduced acceptor (R07946, EC 1.5.99.4). Catalysed by nicotine dehydrogenase subunit A: QRX50_09825.
- 6-Hydroxypseudooxynicotine => 2,6-Dihydroxypseudooxynicotine. 6-Hydroxypseudooxynicotine + Acceptor + H2O <=> 2,6-Dihydroxypseudooxynicotine + Reduced acceptor (R07514, EC 1.5.99.14). Catalysed by 6-hydroxypseudooxynicotine dehydrogenase subunit alpha: QRX50_30830, QRX50_38805.
- Maleamate => Maleic acid. Maleic acid + Ammonia <=> Maleamate + H2O (R03540, EC 3.5.1.107). Catalysed by maleamate amidohydrolase: QRX50_41255.
- Maleic acid <=> Fumarate (R01087, EC 5.2.1.1). Catalysed by maleate isomerase: QRX50_16015.
- Succinate semialdehyde => Succinate. Succinate semialdehyde + NAD+ + H2O <=> Succinate + NADH + H+ (R00713, EC 1.2.1.16). Catalysed by succinate-semialdehyde dehydrogenase / glutarate-semialdehyde dehydrogenase: QRX50_15990, QRX50_18240, QRX50_18380, QRX50_30395, QRX50_38465, QRX50_44715.
- Succinate semialdehyde => Succinate. Succinate semialdehyde + NADP+ + H2O <=> Succinate + NADPH + H+ (R00714, EC 1.2.1.16, 1.2.1.79). Catalysed by succinate-semialdehyde dehydrogenase / glutarate-semialdehyde dehydrogenase: QRX50_15990, QRX50_18240, QRX50_18380, QRX50_30395, QRX50_38465, QRX50_44715.
- (2R,3S)-2,3-Dimethylmalate <=> Propanoate + Pyruvate (R01355, EC 4.1.3.32). Catalysed by 2,3-dimethylmalate lyase: QRX50_41290.
- Nicotinate D-ribonucleotide <=> Nicotinate. Nicotinate D-ribonucleotide + Diphosphate + ADP + Orthophosphate <=> Nicotinate + 5-Phospho-alpha-D-ribose 1-diphosphate + ATP + H2O + H+ (R01724, EC 6.3.4.21). Catalysed by nicotinate phosphoribosyltransferase: QRX50_16905.
- Nicotinate D-ribonucleotide => Nicotinate D-ribonucleoside. Nicotinate D-ribonucleotide + H2O <=> Nicotinate D-ribonucleoside + Orthophosphate (R03346, EC 3.1.3.5). Catalysed by 5'-nucleotidase: QRX50_08965; 5'-nucleotidase: QRX50_12500; 5'/3'-nucleotidase: QRX50_26015.
- Nicotinate D-ribonucleoside <=> Nicotinate. Nicotinate D-ribonucleoside + Orthophosphate <=> Nicotinate + alpha-D-Ribose 1-phosphate + H+ (R02295, EC 2.4.2.1). Catalysed by purine-nucleoside phosphorylase: QRX50_02975.
- Deamino-NAD+ => Nicotinate D-ribonucleotide. Deamino-NAD+ + H2O <=> AMP + Nicotinate D-ribonucleotide (R03004, EC 3.6.1.22). Catalysed by NAD+ diphosphatase: nudC (QRX50_01785).
- Nicotinamide => Nicotinate. Nicotinamide + H2O <=> Nicotinate + Ammonia (R01268, EC 3.5.1.19). Catalysed by nicotinamidase/pyrazinamidase: QRX50_16900.
- NAD+ => Nicotinamide D-ribonucleotide. NAD+ + H2O <=> AMP + Nicotinamide D-ribonucleotide (R00103, EC 3.6.1.22). Catalysed by NAD+ diphosphatase: nudC.
- Nicotinamide D-ribonucleotide <=> NAD+. ATP + Nicotinamide D-ribonucleotide <=> Diphosphate + NAD+ (R00137, EC 2.7.7.18). Catalysed by nicotinate-nucleotide adenylyltransferase: nadD.
- NAD+ => NADP+. ATP + NAD+ <=> ADP + NADP+ (R00104, EC 2.7.1.23). Catalysed by NAD+ kinase: QRX50_27600, QRX50_40165.
- NAD+ <=> NADP+. NADPH + NAD+ <=> NADP+ + NADH (R00112, EC 1.6.1.1). Catalysed by NAD(P) transhydrogenase: sthA (QRX50_43485).
- NAD+ <=> NADP+. NADPH + NAD+ + H+ <=> NADP+ + NADH + H+ (R13176, EC 7.1.1.1). Catalysed by proton-translocating NAD(P)+ transhydrogenase subunit alpha: QRX50_28030; proton-translocating NAD(P)+ transhydrogenase subunit beta: pntB (QRX50_28035).
- Nicotinamide D-ribonucleotide => Nicotinate D-ribonucleotide. Nicotinamide D-ribonucleotide + H2O <=> Nicotinate D-ribonucleotide + Ammonia (R02322, EC 3.5.1.42). Catalysed by nicotinamide-nucleotide amidase: QRX50_25365.
- Nicotinamide D-ribonucleotide => Nicotinamide-beta-riboside. Nicotinamide D-ribonucleotide + H2O <=> Nicotinamide-beta-riboside + Orthophosphate (R02323, EC 3.1.3.5). Catalysed by 5'-nucleotidase: QRX50_08965; 5'-nucleotidase: QRX50_12500; 5'/3'-nucleotidase: QRX50_26015.
- Nicotinamide-beta-riboside <=> Nicotinamide. Nicotinamide-beta-riboside + Orthophosphate <=> Nicotinamide + alpha-D-Ribose 1-phosphate (R02294, EC 2.4.2.1). Catalysed by purine-nucleoside phosphorylase: QRX50_02975.

Modules complete in this genome:
- NAD biosynthesis, aspartate => quinolinate => NAD (M00115)
